A KEGG organism pathway
Organism: Geobacillus icigianus (Prokaryotes > Bacteria > Bacilli > Geobacillus)
Derived from the reference map by orthology, which does not show that the pathway is active here.
Only part of this genome's gene assignments is listed here.

[Genes]
* dnaK (ACPVTF_12805): molecular chaperone DnaK [K04043]
* groL (ACPVTF_01465): chaperonin GroEL [K04077; EC 5.6.1.7]

This pathway is Integrated stress response (ISR) signaling pathway - Geobacillus icigianus.
KEGG pathway gic04156
Class: Cellular Processes > Cell growth and death
